A KEGG organism pathway
Organism: Cercocebus atys (sooty mangabey) (Eukaryotes > Animals > Mammals > Primates)
Genes are placed on KEGG's reference pathway by orthology. The organism may not use every step.

Interactions and regulation (reference wiring, genes placed by orthology)
Key: -> activation, -| inhibition, => induced expression, =| repressed expression, --- binding, -+- dissociation, ..> indirect effect, -/- lost interaction, ... state change.
Saccharin sodium anhydrous/Acesulfame potassium (NF)/Cyclamate -> the complex of TAS1R3 + TAS1R2
the complex of TAS1R3 + TAS1R2 -> GNAT3/GNB3
GNAT3/GNB3 -> PLCB2 group (PLCB2, PLCB3, PLCB4, PLCB1); PDE1A/PDE1B/PDE1C
PLCB2 group -> D-myo-Inositol 1,4,5-trisphosphate
D-myo-Inositol 1,4,5-trisphosphate -> ITPR3
Sucrose/D-Fructose/D-Glucose -> the complex of TAS1R3 + TAS1R2
D-Phenylalanine/D-Alanine/D-Serine -> the complex of TAS1R3 + TAS1R2
ADCY4/ADCY6/ADCY8 -> 3',5'-Cyclic AMP
3',5'-Cyclic AMP -> PRKACG/PRKACB/PRKACA
TAS1R2 --- TAS1R3
Calcium cation -> TRPM5
GMP -> GRM1/GRM4; the complex of TAS1R1 + TAS1R3
the complex of TAS1R1 + TAS1R3 -> GNAT3/GNB3
IMP -> GRM1/GRM4; the complex of TAS1R1 + TAS1R3
L-Glutamate -> GRM1/GRM4; the complex of TAS1R1 + TAS1R3
TAS1R1 --- TAS1R3
Acetylcholine -> CHRM3
ATP -> P2RX2; P2RX3; P2RY1; P2RY4
Hydrochloric acid -> the complex of PKD2L1 + PKD1L3
Citrate -> the complex of PKD2L1 + PKD1L3
(S)-Malate -> the complex of PKD2L1 + PKD1L3
PKD1L3 --- PKD2L1
4-Aminobutanoate -> GABBR2/GABBR1; GABRA6 group (GABRA6, GABRA1, GABRA5, GABRA3, GABRA4, GABRA2)
Serotonin -> HTR1F group (HTR1F, HTR1B, HTR1E, HTR1D, HTR1A)
Serotonin -> HTR3E group (HTR3E, HTR3A, HTR3B, 105573981 [HTR3], 105573982 [HTR3], 105574007 [HTR3]) (binding/association)

Genes
ENTPD2 (105580604): ectonucleoside triphosphate diphosphohydrolase 2 isoform X1 [K01509; EC 3.6.1.-]
CHRM3 (105574914): muscarinic acetylcholine receptor M3 [K04131]
HTR1F (105583587): 5-hydroxytryptamine receptor 1F [K04153]
HTR1B (105588051): 5-hydroxytryptamine receptor 1B [K04153]
HTR1E (105589010): 5-hydroxytryptamine receptor 1E [K04153]
HTR1D (105595008): 5-hydroxytryptamine receptor 1D [K04153]
HTR1A (105597614): 5-hydroxytryptamine receptor 1A [K04153]
P2RY1 (105597712): P2Y purinoceptor 1 [K04270]
P2RY4 (105586136): P2Y purinoceptor 4 [K04271]
CACNA1A (105601562): voltage-dependent P/Q-type calcium channel subunit alpha-1A isoform X1 [K04344]
PRKACG (105584148): cAMP-dependent protein kinase catalytic subunit gamma [K04345; EC 2.7.11.11]
PRKACB (105593561): cAMP-dependent protein kinase catalytic subunit beta isoform X1 [K04345; EC 2.7.11.11]
PRKACA (105601580): cAMP-dependent protein kinase catalytic subunit alpha [K04345; EC 2.7.11.11]
GRM1 (105588798): metabotropic glutamate receptor 1 isoform X1 [K04603]
GRM4 (105593189): metabotropic glutamate receptor 4 isoform X1 [K04607]
GABBR2 (105593043): gamma-aminobutyric acid type B receptor subunit 2 [K04615]
GABBR1 (105600882): gamma-aminobutyric acid type B receptor subunit 1 isoform X1 [K04615]
TAS1R1 (105580933): taste receptor type 1 member 1 isoform X1 [K04624]
TAS1R2 (105597651): taste receptor type 1 member 2 [K04625]
TAS1R3 (105572430): taste receptor type 1 member 3 [K04626]
105573981: LOW QUALITY PROTEIN: 5-hydroxytryptamine receptor 3C-like [K04819]
105573982: LOW QUALITY PROTEIN: 5-hydroxytryptamine receptor 3E-like [K04819]
HTR3E (105574006): LOW QUALITY PROTEIN: 5-hydroxytryptamine receptor 3E [K04819]
105574007: LOW QUALITY PROTEIN: 5-hydroxytryptamine receptor 3C-like [K04819]
HTR3A (105588662): 5-hydroxytryptamine receptor 3A isoform X1 [K04819]
HTR3B (105588664): 5-hydroxytryptamine receptor 3B [K04819]
SCNN1A (105583080): amiloride-sensitive sodium channel subunit alpha [K04824]
SCNN1B (105586200): amiloride-sensitive sodium channel subunit beta isoform X1 [K04825]
SCNN1G (105586227): amiloride-sensitive sodium channel subunit gamma isoform X1 [K04827]
ASIC2 (105589374): acid-sensing ion channel 2 isoform X1 [K04828]
SCN2A (105576066): sodium channel protein type 2 subunit alpha [K04834]
SCN3A (105576064): sodium channel protein type 3 subunit alpha isoform X1 [K04836]
SCN9A (105576075): sodium channel protein type 9 subunit alpha isoform X1 [K04841]
CACNA1C (105582968): voltage-dependent L-type calcium channel subunit alpha-1C isoform X1 [K04850]
KCNK5 (105592272): potassium channel subfamily K member 5 [K04916]
HCN4 (105573493): potassium/sodium hyperpolarization-activated cyclic nucleotide-gated channel 4 [K04957]
ITPR3 (105593244): LOW QUALITY PROTEIN: inositol 1,4,5-trisphosphate receptor type 3 [K04960]
TRPM5 (105577272): transient receptor potential cation channel subfamily M member 5 isoform X1 [K04980]
PKD1L3 (105578817): LOW QUALITY PROTEIN: polycystic kidney disease protein 1-like 3 [K04989]
PKD2L1 (105581834): polycystic kidney disease 2-like 1 protein isoform X1 [K04990]
GABRA6 (105581597): gamma-aminobutyric acid receptor subunit alpha-6 isoform X1 [K05175]
GABRA1 (105581598): gamma-aminobutyric acid receptor subunit alpha-1 [K05175]
GABRA5 (105592989): gamma-aminobutyric acid receptor subunit alpha-5 isoform X1 [K05175]
GABRA3 (105595472): gamma-aminobutyric acid receptor subunit alpha-3 [K05175]
GABRA4 (105596114): gamma-aminobutyric acid receptor subunit alpha-4 isoform X1 [K05175]
GABRA2 (105596139): LOW QUALITY PROTEIN: gamma-aminobutyric acid receptor subunit alpha-2 [K05175]
P2RX2 (105600723): P2X purinoceptor 2 isoform X1 [K05216]
P2RX3 (105600798): P2X purinoceptor 3 [K05217]
PLCB2 (105574260): 1-phosphatidylinositol 4,5-bisphosphate phosphodiesterase beta-2 [K05858; EC 3.1.4.11]
PLCB3 (105577494): 1-phosphatidylinositol 4,5-bisphosphate phosphodiesterase beta-3 isoform X1 [K05858; EC 3.1.4.11]
PLCB4 (105582089): 1-phosphatidylinositol 4,5-bisphosphate phosphodiesterase beta-4 isoform X1 [K05858; EC 3.1.4.11]
PLCB1 (105582092): 1-phosphatidylinositol 4,5-bisphosphate phosphodiesterase beta-1 [K05858; EC 3.1.4.11]
GNB3 (105583036): guanine nucleotide-binding protein G(I)/G(S)/G(T) subunit beta-3 [K07825]
ADCY4 (105600225): adenylate cyclase type 4 isoform X1 [K08044; EC 4.6.1.1]
ADCY6 (105580404): adenylate cyclase type 6 isoform X1 [K08046; EC 4.6.1.1]
ADCY8 (105588369): adenylate cyclase type 8 isoform X1 [K08048; EC 4.6.1.1]
TAS2R42 (105574354): taste receptor type 2 member 42 [K08474]
105574355: putative taste receptor type 2 member 12 [K08474]
105574357: taste receptor type 2 member 46 [K08474]
105574358: taste receptor type 2 member 64-like [K08474]
105574359: LOW QUALITY PROTEIN: taste receptor type 2 member 46-like [K08474]
105574360: taste receptor type 2 member 31-like [K08474]
105574361: taste receptor type 2 member 46-like [K08474]
105574362: taste receptor type 2 member 31 [K08474]
105574363: LOW QUALITY PROTEIN: taste receptor type 2 member 46-like [K08474]
105574364: taste receptor type 2 member 31-like [K08474]
105574366: taste receptor type 2 member 46-like [K08474]
105574367: taste receptor type 2 member 43 [K08474]
105574368: taste receptor type 2 member 45 [K08474]
105574369: taste receptor type 2 member 46 [K08474]
105574370: LOW QUALITY PROTEIN: taste receptor type 2 member 43-like [K08474]
105574371: taste receptor type 2 member 20 [K08474]
105574372: taste receptor type 2 member 50 [K08474]
TAS2R39 (105584641): taste receptor type 2 member 39 [K08474]
TAS2R40 (105584642): taste receptor type 2 member 40 [K08474]
TAS2R60 (105584653): LOW QUALITY PROTEIN: taste receptor type 2 member 60 [K08474]
TAS2R41 (105584654): taste receptor type 2 member 41 [K08474]
105584785: taste receptor type 2 member 62 [K08474]
TAS2R1 (105585960): taste receptor type 2 member 1 [K08474]
TAS2R10 (105588012): taste receptor type 2 member 10 [K08474]
TAS2R9 (105588013): taste receptor type 2 member 9 [K08474]
TAS2R8 (105588014): taste receptor type 2 member 8 [K08474]
TAS2R7 (105588015): taste receptor type 2 member 7 [K08474]
TAS2R13 (105588017): taste receptor type 2 member 13 [K08474]
TAS2R14 (105588018): taste receptor type 2 member 14 [K08474]
105588036: taste receptor type 2 member 19-like [K08474]
105589583: taste receptor type 2 member 7-like [K08474]
TAS2R3 (105589683): taste receptor type 2 member 3 [K08474]
TAS2R4 (105589684): taste receptor type 2 member 4 [K08474]
TAS2R5 (105589685): taste receptor type 2 member 5 [K08474]
TAS2R38 (105589691): taste receptor type 2 member 38 [K08474]
TAS2R16 (105598505): taste receptor type 2 member 16 [K08474]
PDE1A (105579901): calcium/calmodulin-dependent 3',5'-cyclic nucleotide phosphodiesterase 1A isoform X1 [K13755; EC 3.1.4.17]
PDE1B (105580232): calcium/calmodulin-dependent 3',5'-cyclic nucleotide phosphodiesterase 1B isoform X1 [K13755; EC 3.1.4.17]
PDE1C (105596330): calcium/calmodulin-dependent 3',5'-cyclic nucleotide phosphodiesterase 1C isoform X1 [K13755; EC 3.1.4.17]
GNAT3 (105583210): guanine nucleotide-binding protein G(t) subunit alpha 3 [K19729]

The pathway described above: Taste transduction - Cercocebus atys (sooty mangabey)
KEGG pathway caty04742
Class: Organismal Systems > Sensory system

Five basic tastes are recognized by humans and most other animals - bitter, sweet, sour, salty and umami. In vertebrates, taste stimuli are detected by taste receptor cells (TRCs). At least three distinct cell types are found in mammalian taste buds : type I cells, type II cells, and type III cells. Type I cells express epithelial sodium channel (ENaC) and are considered to be the major mediator of perception of low salt. In type II cells, transduction of bitter, sweet and umami is mediated by a canonical PLC-beta/IP3-signaling cascade, which culminates in the opening of the TRPM5 ion channel. This produces a depolarization that may allow CALMH1 channels to open and release ATP, which serves as a neurotransmitter to activate closely associated nerve afferents expressing P2X2, P2X3 receptors and adjacent type III cells expressing P2Y4 receptors. Type II taste cells also secrete acetylcholine (ACh) that appears to stimulate muscarinic receptors, specifically M3, on the same or neighboring Type II cells. This muscarinic feedback augments taste-evoked release of ATP. In type III cells, sour taste is initiated when protons enter through apically located proton-selective ion channels: polycystic kidney disease 2-like 1 protein (PKD2L1) and polycystic kidney disease 1-like 3 protein (PKD1L3) channels. Weak acids may also activate sour cells by penetrating the cell membrane and leading to closure of resting K+ channels and membrane depolarization. Further, voltage-gated Ca2+ channels are activated and release vesicular serotonin (5-HT), norepinephrine (NE) and gamma-aminobutyric acid (GABA). 5-HT and GABA provide negative paracrine feedback onto receptor cells by activating 5-HT1A and GABAA, GABAB receptors, respectively. 5-HT also functions as a transmitter between presynaptic cells and the sensory afferent.
